Organism: Oropetium thomaeum
Source: MapMan bin assignment (PLAZA 5.0)

Genes assigned to this bin (3):
- Ot_Chr2_g06458
- Ot_Chr4_g07561
- Ot_Chr7_g13296

MapMan bin: Protein modification > phosphorylation > CMGC protein kinase superfamily > protein kinase (SRPK)
Identifier: 18.4.3.5
Parent bin: Protein modification > phosphorylation > CMGC protein kinase superfamily
